A KEGG organism pathway
Organism: Photobacterium sp. CCB-ST2H9 (Prokaryotes > Bacteria > other Gammaproteobacteria > Photobacterium)
Derived from the reference map by orthology, which does not show that the pathway is active here.
Only part of this genome's gene assignments is listed here.

## Genes
rpoA (L4174_001585): DNA-directed RNA polymerase subunit alpha [K03040; EC 2.7.7.6]
rpoB (L4174_015530): DNA-directed RNA polymerase subunit beta [K03043; EC 2.7.7.6]
rpoC (L4174_015525): DNA-directed RNA polymerase subunit beta' [K03046; EC 2.7.7.6]
rpoZ (L4174_000785): DNA-directed RNA polymerase subunit omega [K03060; EC 2.7.7.6]

The pathway described above: RNA polymerase - Photobacterium sp. CCB-ST2H9
KEGG pathway phot03020
Class: Genetic Information Processing > Transcription
